Threonine and Lysine Metabolism in Actinoplanes rectilineatus NRRL B 16090
Subsystem of EMBL GEMs Actinoplanes rectilineatus NRRL B 16090, a genome-scale metabolic model of Actinoplanes rectilineatus NRRL B 16090. It holds 13 reactions and 23 genes.
The model file names no subsystems; reactions are grouped by the subsystem or pathway that their identifiers have in BiGG, VMH, KEGG or MetaCyc, so a group may be only a fragment of its pathway.

1. Aspartate kinase, EC 2.7.2.4
   L-Aspartate + ATP <-> 4-Phospho-L-aspartate + ADP  (cytosol)
   Genes: WP_045744109.1

2. Aspartate-semialdehyde dehydrogenase, EC 1.2.1.11
   L-Aspartate 4-semialdehyde + NADP+ + Phosphate <-> 4-Phospho-L-aspartate + H+ + NADPH  (cytosol)
   Genes: WP_045743503.1 or WP_045744108.1

3. L-allo-threonine dehydrogenase, EC 1.1.1.381
   L-Allo-threonine + NADP+ <-> L-2-Amino-3-oxobutanoate + H+ + NADPH  (cytosol)
   Genes: WP_045740139.1 or WP_045747867.1

4. Homoserine dehydrogenase (NADPH), EC 1.1.1.3
   L-Homoserine + NADP+ <-> L-Aspartate 4-semialdehyde + H+ + NADPH  (cytosol)
   Genes: WP_045748017.1

5. Dihydrodipicolinate synthase
   L-Aspartate 4-semialdehyde + Pyruvate -> 2,3-Dihydrodipicolinate + H+ + 2 H2O  (cytosol)
   Genes: WP_045741490.1 or WP_045743780.1 or WP_045745478.1

6. Dihydrodipicolinate reductase (NADPH), EC 1.3.1.26
   2,3-Dihydrodipicolinate + H+ + NADPH -> NADP+ + 2,3,4,5-Tetrahydrodipicolinate  (cytosol)
   Genes: WP_045741484.1

7. Tetrahydrodipicolinate succinylase, EC 2.3.1.117
   H2O + Succinyl-CoA + 2,3,4,5-Tetrahydrodipicolinate -> CoA + N-Succinyl-2-L-amino-6-oxoheptanedioate  (cytosol)
   Genes: WP_045746073.1 or WP_083448933.1

8. Succinyldiaminopimelate transaminase, EC 2.6.1.17
   2-Oxoglutarate + N-Succinyl-LL-2,6-diaminoheptanedioate <-> L-Glutamate + N-Succinyl-2-L-amino-6-oxoheptanedioate  (cytosol)
   Genes: WP_083449227.1 or WP_083449437.1

9. Homoserine kinase, EC 2.7.1.39
   ATP + L-Homoserine -> ADP + H+ + O-Phospho-L-homoserine  (cytosol)
   Genes: WP_045742397.1

10. Threonine synthase, EC 4.2.3.1
   H2O + O-Phospho-L-homoserine -> Phosphate + L-Threonine  (cytosol)
   Genes: WP_045744527.1 or WP_045748015.1 or WP_083449176.1

11. Succinyl-diaminopimelate desuccinylase, EC 3.5.1.18
   H2O + N-Succinyl-LL-2,6-diaminoheptanedioate -> LL-2,6-Diaminoheptanedioate + Succinate  (cytosol)
   Genes: WP_045746027.1

12. Diaminopimelate epimerase, EC 5.1.1.7
   LL-2,6-Diaminoheptanedioate <-> Meso-2,6-Diaminoheptanedioate  (cytosol)
   Genes: WP_045741559.1

13. Diaminopimelate decarboxylase, EC 4.1.1.20
   Meso-2,6-Diaminoheptanedioate + H+ -> CO2 + L-Lysine  (cytosol)
   Genes: WP_045739562.1 or WP_045748018.1 or WP_045748345.1

Genes: WP_045743503.1, WP_045744108.1, WP_045744109.1, WP_045740139.1, WP_045747867.1, WP_045739562.1, WP_045748018.1, WP_045748345.1, WP_045741559.1, WP_045741484.1, WP_045741490.1, WP_045743780.1, WP_045745478.1, WP_045748017.1, WP_045742397.1, WP_045746027.1, WP_083449227.1, WP_083449437.1, WP_045746073.1, WP_083448933.1, WP_045744527.1, WP_045748015.1, WP_083449176.1